β-alanine biosynthesis II

Organism: Brassica rapa FPsc
Source: Brapa_FPscCyc table of 20180702 (computationally predicted pathway/genome database)

Identifier: PWY-3941
Synonyms: β-alanine biosynthesis from proprionate
Pathway class: β Alanine Biosynthesis
Evidence in the reference record: curator inference

Summary (from the reference record of this pathway):
General information: The existence of a biosynthetic pathway from propionate leading to the formation of β-alanine has been shown to exist in bacteria and plants [PMID 13905315]. In several plants, the synthesis of β-alanine from propionate has been shown by radiotracer ([14C]-propionate) experiments [PMID 13905315]. The exact intermediate steps of the biosynthesis are uncertain and almost no enzyme information is available for this pathway at the time of this review.

Reactions in order:
1. coenzyme A + propanoate + ATP => propanoyl-CoA + diphosphate + AMP (EC 6.2.1.17; PROPIONATE--COA-LIGASE-RXN)
   no enzyme is linked to this step in the database
2. propanoyl-CoA + an oxidized electron-transfer flavoprotein + H+ => acryloyl-CoA + a reduced electron-transfer flavoprotein (EC 1.3.8.1; PROPCOASYN-RXN)
   no enzyme is linked to this step in the database
3. acryloyl-CoA + H2O <=> 3-hydroxypropanoyl-CoA (EC 4.2.1.116; RXN-6383)
   no enzyme is linked to this step in the database
4. 3-hydroxypropanoyl-CoA + H2O => H+ + 3-hydroxypropanoate + coenzyme A (EC 3.1.2.4; RXN-6384)
   no enzyme is linked to this step in the database
5. 3-hydroxypropanoate + NAD+ => 3-oxopropanoate + NADH + H+ (EC 1.1.1.59; 3-HYDROXYPROPIONATE-DEHYDROGENASE-RXN)
   no enzyme is linked to this step in the database
6. 3-oxopropanoate + L-alanine => β-alanine + pyruvate (EC 2.6.1.18; 2.6.1.18-RXN)
   no enzyme is linked to this step in the database
